Nitrogen metabolism in Glaciibacter superstes DSM 21135
Subsystem of EMBL GEMs Glaciibacter superstes DSM 21135, a genome-scale metabolic model of Glaciibacter superstes DSM 21135. It holds 6 reactions and 6 genes.
The model file names no subsystems; reactions are grouped by the subsystem or pathway that their identifiers have in BiGG, VMH, KEGG or MetaCyc, so a group may be only a fragment of its pathway.

- Allantoin + H2O => Allantoate + H+ in the cytosol. Allantoinase (EC 3.5.2.5), encoded by WP_022884734.1 or WP_022885452.1 or WP_022886876.1.
- ATP + CO2 + Ammonium <=> ADP + Carbamoyl phosphate + 2 H+ in the cytosol. Carbamate kinase (EC 2.7.2.2), encoded by WP_022886163.1.
- CO2 + 5,10-Methylenetetrahydrofolate + NADH + Ammonium => Glycine + NAD+ + 5,6,7,8-Tetrahydrofolate in the cytosol. GLYCL 2 (EC 2.1.2.10), encoded by WP_022886727.1.
- CO2 + H2O <=> Carbonic acid in the cytosol. Carboxylic acid dissociation, encoded by WP_022886702.1.
- 3 Ubiquinol-8 [cytosol] + 2 H+ [periplasm] + Nitrite [periplasm] => 3 Ubiquinone-8 [cytosol] + 2 H2O [periplasm] + Ammonium [periplasm]. Nitrite Reductase (Ubiquinole-8, periplasm), no gene assigned.
- 2 H+ + H2O + (-)-Ureidoglycolate => CO2 + Glyoxylate + 2 Ammonium in the cytosol. Ureidoglycolate hydrolase (EC 3.5.3.19), no gene assigned.